L-tyrosine biosynthesis in Paenibacillus rhizovicinus

Class: Amino-acid biosynthesis. Proteins placed by automatic annotation (unreviewed entries).

Sub-pathway: (4-hydroxyphenyl)pyruvate from prephenate (NAD(+) route)
Step 1 of 1: prephenate dehydrogenase (EC 1.3.1.12). Genes: GZH47_04495 (A0A6C0NVE8)
  prephenate + NAD(+) = 3-(4-hydroxyphenyl)pyruvate + CO2 + NADH [RHEA:13869]
